BBR/BPC1 targets (part 1 of 4)
Solanum tuberosum, PlantRegMap

Transcription factor gene: PGSC0003DMG402029444
Product: protein BASIC PENTACYSTEINE2-like
Method: promoter scan with the factor's binding motif, no further support

Genes with the motif in their promoter (4745):
DXS1, EIF5A3, FLS, FUL2, GBSS, HRBP1, LSM4, MADS16, MED10, MPP, NDPK1, PCM8, PDHE1-A, PGSC0003DMG400000008, PGSC0003DMG400000010, PGSC0003DMG400000043, PGSC0003DMG400000050, PGSC0003DMG400000059, PGSC0003DMG400000067, PGSC0003DMG400000074, PGSC0003DMG400000079, PGSC0003DMG400000081, PGSC0003DMG400000103, PGSC0003DMG400000116, PGSC0003DMG400000118,
PGSC0003DMG400000122, PGSC0003DMG400000125, PGSC0003DMG400000130, PGSC0003DMG400000132, PGSC0003DMG400000133, PGSC0003DMG400000139, PGSC0003DMG400000150, PGSC0003DMG400000158, PGSC0003DMG400000162, PGSC0003DMG400000166, PGSC0003DMG400000172, PGSC0003DMG400000176, PGSC0003DMG400000191, PGSC0003DMG400000192, PGSC0003DMG400000194, PGSC0003DMG400000199, PGSC0003DMG400000202, PGSC0003DMG400000206, PGSC0003DMG400000231, PGSC0003DMG400000232, PGSC0003DMG400000233, PGSC0003DMG400000237, PGSC0003DMG400000244, PGSC0003DMG400000247, PGSC0003DMG400000261,
PGSC0003DMG400000263, PGSC0003DMG400000276, PGSC0003DMG400000278, PGSC0003DMG400000280, PGSC0003DMG400000290, PGSC0003DMG400000295, PGSC0003DMG400000301, PGSC0003DMG400000312, PGSC0003DMG400000313, PGSC0003DMG400000333, PGSC0003DMG400000335, PGSC0003DMG400000339, PGSC0003DMG400000351, PGSC0003DMG400000352, PGSC0003DMG400000357, PGSC0003DMG400000359, PGSC0003DMG400000360, PGSC0003DMG400000365, PGSC0003DMG400000371, PGSC0003DMG400000374, PGSC0003DMG400000377, PGSC0003DMG400000397, PGSC0003DMG400000398, PGSC0003DMG400000399, PGSC0003DMG400000411,
PGSC0003DMG400000418, PGSC0003DMG400000419, PGSC0003DMG400000420, PGSC0003DMG400000421, PGSC0003DMG400000439, PGSC0003DMG400000462, PGSC0003DMG400000470, PGSC0003DMG400000471, PGSC0003DMG400000480, PGSC0003DMG400000487, PGSC0003DMG400000489, PGSC0003DMG400000490, PGSC0003DMG400000491, PGSC0003DMG400000505, PGSC0003DMG400000529, PGSC0003DMG400000536, PGSC0003DMG400000542, PGSC0003DMG400000548, PGSC0003DMG400000549, PGSC0003DMG400000558, PGSC0003DMG400000562, PGSC0003DMG400000570, PGSC0003DMG400000580, PGSC0003DMG400000598, PGSC0003DMG400000599,
PGSC0003DMG400000602, PGSC0003DMG400000615, PGSC0003DMG400000625, PGSC0003DMG400000627, PGSC0003DMG400000638, PGSC0003DMG400000639, PGSC0003DMG400000642, PGSC0003DMG400000643, PGSC0003DMG400000652, PGSC0003DMG400000653, PGSC0003DMG400000661, PGSC0003DMG400000663, PGSC0003DMG400000670, PGSC0003DMG400000671, PGSC0003DMG400000682, PGSC0003DMG400000697, PGSC0003DMG400000710, PGSC0003DMG400000718, PGSC0003DMG400000734, PGSC0003DMG400000743, PGSC0003DMG400000757, PGSC0003DMG400000761, PGSC0003DMG400000774, PGSC0003DMG400000792, PGSC0003DMG400000794,
PGSC0003DMG400000799, PGSC0003DMG400000802, PGSC0003DMG400000806, PGSC0003DMG400000810, PGSC0003DMG400000818, PGSC0003DMG400000826, PGSC0003DMG400000832, PGSC0003DMG400000854, PGSC0003DMG400000865, PGSC0003DMG400000873, PGSC0003DMG400000879, PGSC0003DMG400000889, PGSC0003DMG400000909, PGSC0003DMG400000917, PGSC0003DMG400000944, PGSC0003DMG400000949, PGSC0003DMG400000954, PGSC0003DMG400000960, PGSC0003DMG400000963, PGSC0003DMG400000978, PGSC0003DMG400000979, PGSC0003DMG400000994, PGSC0003DMG400001003, PGSC0003DMG400001015, PGSC0003DMG400001017,
PGSC0003DMG400001031, PGSC0003DMG400001038, PGSC0003DMG400001055, PGSC0003DMG400001066, PGSC0003DMG400001076, PGSC0003DMG400001082, PGSC0003DMG400001099, PGSC0003DMG400001100, PGSC0003DMG400001110, PGSC0003DMG400001119, PGSC0003DMG400001121, PGSC0003DMG400001122, PGSC0003DMG400001126, PGSC0003DMG400001165, PGSC0003DMG400001172, PGSC0003DMG400001191, PGSC0003DMG400001237, PGSC0003DMG400001247, PGSC0003DMG400001295, PGSC0003DMG400001298, PGSC0003DMG400001317, PGSC0003DMG400001320, PGSC0003DMG400001325, PGSC0003DMG400001327, PGSC0003DMG400001330,
PGSC0003DMG400001333, PGSC0003DMG400001344, PGSC0003DMG400001349, PGSC0003DMG400001351, PGSC0003DMG400001353, PGSC0003DMG400001358, PGSC0003DMG400001370, PGSC0003DMG400001371, PGSC0003DMG400001388, PGSC0003DMG400001389, PGSC0003DMG400001390, PGSC0003DMG400001419, PGSC0003DMG400001433, PGSC0003DMG400001434, PGSC0003DMG400001438, PGSC0003DMG400001442, PGSC0003DMG400001444, PGSC0003DMG400001458, PGSC0003DMG400001462, PGSC0003DMG400001473, PGSC0003DMG400001496, PGSC0003DMG400001497, PGSC0003DMG400001510, PGSC0003DMG400001512, PGSC0003DMG400001535,
PGSC0003DMG400001557, PGSC0003DMG400001568, PGSC0003DMG400001571, PGSC0003DMG400001577, PGSC0003DMG400001593, PGSC0003DMG400001599, PGSC0003DMG400001600, PGSC0003DMG400001607, PGSC0003DMG400001623, PGSC0003DMG400001624, PGSC0003DMG400001630, PGSC0003DMG400001662, PGSC0003DMG400001671, PGSC0003DMG400001679, PGSC0003DMG400001681, PGSC0003DMG400001684, PGSC0003DMG400001687, PGSC0003DMG400001696, PGSC0003DMG400001714, PGSC0003DMG400001721, PGSC0003DMG400001732, PGSC0003DMG400001765, PGSC0003DMG400001773, PGSC0003DMG400001783, PGSC0003DMG400001789,
PGSC0003DMG400001802, PGSC0003DMG400001816, PGSC0003DMG400001822, PGSC0003DMG400001834, PGSC0003DMG400001844, PGSC0003DMG400001851, PGSC0003DMG400001852, PGSC0003DMG400001853, PGSC0003DMG400001863, PGSC0003DMG400001902, PGSC0003DMG400001955, PGSC0003DMG400001976, PGSC0003DMG400001988, PGSC0003DMG400001992, PGSC0003DMG400002021, PGSC0003DMG400002044, PGSC0003DMG400002052, PGSC0003DMG400002055, PGSC0003DMG400002101, PGSC0003DMG400002120, PGSC0003DMG400002125, PGSC0003DMG400002143, PGSC0003DMG400002150, PGSC0003DMG400002152, PGSC0003DMG400002155,
PGSC0003DMG400002171, PGSC0003DMG400002172, PGSC0003DMG400002183, PGSC0003DMG400002190, PGSC0003DMG400002193, PGSC0003DMG400002199, PGSC0003DMG400002209, PGSC0003DMG400002216, PGSC0003DMG400002217, PGSC0003DMG400002236, PGSC0003DMG400002237, PGSC0003DMG400002241, PGSC0003DMG400002246, PGSC0003DMG400002247, PGSC0003DMG400002250, PGSC0003DMG400002312, PGSC0003DMG400002318, PGSC0003DMG400002354, PGSC0003DMG400002357, PGSC0003DMG400002374, PGSC0003DMG400002383, PGSC0003DMG400002385, PGSC0003DMG400002387, PGSC0003DMG400002390, PGSC0003DMG400002396,
PGSC0003DMG400002408, PGSC0003DMG400002411, PGSC0003DMG400002432, PGSC0003DMG400002448, PGSC0003DMG400002466, PGSC0003DMG400002481, PGSC0003DMG400002485, PGSC0003DMG400002487, PGSC0003DMG400002490, PGSC0003DMG400002497, PGSC0003DMG400002498, PGSC0003DMG400002499, PGSC0003DMG400002508, PGSC0003DMG400002529, PGSC0003DMG400002544, PGSC0003DMG400002560, PGSC0003DMG400002562, PGSC0003DMG400002577, PGSC0003DMG400002578, PGSC0003DMG400002579, PGSC0003DMG400002585, PGSC0003DMG400002596, PGSC0003DMG400002607, PGSC0003DMG400002608, PGSC0003DMG400002612,
PGSC0003DMG400002614, PGSC0003DMG400002630, PGSC0003DMG400002637, PGSC0003DMG400002638, PGSC0003DMG400002643, PGSC0003DMG400002650, PGSC0003DMG400002668, PGSC0003DMG400002675, PGSC0003DMG400002682, PGSC0003DMG400002684, PGSC0003DMG400002711, PGSC0003DMG400002741, PGSC0003DMG400002751, PGSC0003DMG400002755, PGSC0003DMG400002756, PGSC0003DMG400002763, PGSC0003DMG400002780, PGSC0003DMG400002790, PGSC0003DMG400002805, PGSC0003DMG400002807, PGSC0003DMG400002862, PGSC0003DMG400002865, PGSC0003DMG400002868, PGSC0003DMG400002873, PGSC0003DMG400002874,
PGSC0003DMG400002886, PGSC0003DMG400002890, PGSC0003DMG400002894, PGSC0003DMG400002898, PGSC0003DMG400002911, PGSC0003DMG400002912, PGSC0003DMG400002921, PGSC0003DMG400002923, PGSC0003DMG400002930, PGSC0003DMG400002938, PGSC0003DMG400002943, PGSC0003DMG400002945, PGSC0003DMG400002946, PGSC0003DMG400002947, PGSC0003DMG400002951, PGSC0003DMG400002963, PGSC0003DMG400002980, PGSC0003DMG400002983, PGSC0003DMG400002987, PGSC0003DMG400002994, PGSC0003DMG400002998, PGSC0003DMG400003000, PGSC0003DMG400003006, PGSC0003DMG400003036, PGSC0003DMG400003039,
PGSC0003DMG400003041, PGSC0003DMG400003066, PGSC0003DMG400003072, PGSC0003DMG400003081, PGSC0003DMG400003082, PGSC0003DMG400003097, PGSC0003DMG400003113, PGSC0003DMG400003121, PGSC0003DMG400003122, PGSC0003DMG400003133, PGSC0003DMG400003143, PGSC0003DMG400003160, PGSC0003DMG400003168, PGSC0003DMG400003194, PGSC0003DMG400003225, PGSC0003DMG400003228, PGSC0003DMG400003229, PGSC0003DMG400003233, PGSC0003DMG400003236, PGSC0003DMG400003243, PGSC0003DMG400003248, PGSC0003DMG400003250, PGSC0003DMG400003266, PGSC0003DMG400003268, PGSC0003DMG400003296,
PGSC0003DMG400003300, PGSC0003DMG400003306, PGSC0003DMG400003309, PGSC0003DMG400003315, PGSC0003DMG400003326, PGSC0003DMG400003331, PGSC0003DMG400003334, PGSC0003DMG400003339, PGSC0003DMG400003343, PGSC0003DMG400003355, PGSC0003DMG400003365, PGSC0003DMG400003366, PGSC0003DMG400003380, PGSC0003DMG400003382, PGSC0003DMG400003384, PGSC0003DMG400003385, PGSC0003DMG400003408, PGSC0003DMG400003423, PGSC0003DMG400003450, PGSC0003DMG400003454, PGSC0003DMG400003474, PGSC0003DMG400003478, PGSC0003DMG400003483, PGSC0003DMG400003515, PGSC0003DMG400003521,
PGSC0003DMG400003524, PGSC0003DMG400003535, PGSC0003DMG400003538, PGSC0003DMG400003544, PGSC0003DMG400003556, PGSC0003DMG400003562, PGSC0003DMG400003576, PGSC0003DMG400003589, PGSC0003DMG400003602, PGSC0003DMG400003607, PGSC0003DMG400003611, PGSC0003DMG400003623, PGSC0003DMG400003685, PGSC0003DMG400003692, PGSC0003DMG400003706, PGSC0003DMG400003707, PGSC0003DMG400003722, PGSC0003DMG400003723, PGSC0003DMG400003727, PGSC0003DMG400003734, PGSC0003DMG400003743, PGSC0003DMG400003744, PGSC0003DMG400003747, PGSC0003DMG400003753, PGSC0003DMG400003764,
PGSC0003DMG400003771, PGSC0003DMG400003787, PGSC0003DMG400003788, PGSC0003DMG400003808, PGSC0003DMG400003817, PGSC0003DMG400003822, PGSC0003DMG400003823, PGSC0003DMG400003826, PGSC0003DMG400003837, PGSC0003DMG400003842, PGSC0003DMG400003845, PGSC0003DMG400003851, PGSC0003DMG400003862, PGSC0003DMG400003868, PGSC0003DMG400003892, PGSC0003DMG400003898, PGSC0003DMG400003902, PGSC0003DMG400003904, PGSC0003DMG400003921, PGSC0003DMG400003924, PGSC0003DMG400003929, PGSC0003DMG400003931, PGSC0003DMG400003936, PGSC0003DMG400003952, PGSC0003DMG400003957,
PGSC0003DMG400003958, PGSC0003DMG400003967, PGSC0003DMG400003976, PGSC0003DMG400003990, PGSC0003DMG400004037, PGSC0003DMG400004042, PGSC0003DMG400004044, PGSC0003DMG400004054, PGSC0003DMG400004061, PGSC0003DMG400004070, PGSC0003DMG400004078, PGSC0003DMG400004088, PGSC0003DMG400004096, PGSC0003DMG400004104, PGSC0003DMG400004111, PGSC0003DMG400004114, PGSC0003DMG400004115, PGSC0003DMG400004116, PGSC0003DMG400004124, PGSC0003DMG400004126, PGSC0003DMG400004127, PGSC0003DMG400004129, PGSC0003DMG400004134, PGSC0003DMG400004137, PGSC0003DMG400004151,
PGSC0003DMG400004162, PGSC0003DMG400004169, PGSC0003DMG400004205, PGSC0003DMG400004209, PGSC0003DMG400004221, PGSC0003DMG400004239, PGSC0003DMG400004253, PGSC0003DMG400004257, PGSC0003DMG400004260, PGSC0003DMG400004271, PGSC0003DMG400004272, PGSC0003DMG400004274, PGSC0003DMG400004277, PGSC0003DMG400004278, PGSC0003DMG400004296, PGSC0003DMG400004314, PGSC0003DMG400004323, PGSC0003DMG400004325, PGSC0003DMG400004348, PGSC0003DMG400004361, PGSC0003DMG400004369, PGSC0003DMG400004372, PGSC0003DMG400004377, PGSC0003DMG400004412, PGSC0003DMG400004413,
PGSC0003DMG400004445, PGSC0003DMG400004455, PGSC0003DMG400004458, PGSC0003DMG400004547, PGSC0003DMG400004554, PGSC0003DMG400004571, PGSC0003DMG400004572, PGSC0003DMG400004580, PGSC0003DMG400004596, PGSC0003DMG400004600, PGSC0003DMG400004604, PGSC0003DMG400004610, PGSC0003DMG400004612, PGSC0003DMG400004627, PGSC0003DMG400004653, PGSC0003DMG400004658, PGSC0003DMG400004660, PGSC0003DMG400004663, PGSC0003DMG400004668, PGSC0003DMG400004688, PGSC0003DMG400004695, PGSC0003DMG400004704, PGSC0003DMG400004714, PGSC0003DMG400004725, PGSC0003DMG400004741,
PGSC0003DMG400004742, PGSC0003DMG400004748, PGSC0003DMG400004752, PGSC0003DMG400004756, PGSC0003DMG400004762, PGSC0003DMG400004764, PGSC0003DMG400004765, PGSC0003DMG400004768, PGSC0003DMG400004769, PGSC0003DMG400004771, PGSC0003DMG400004775, PGSC0003DMG400004807, PGSC0003DMG400004819, PGSC0003DMG400004825, PGSC0003DMG400004833, PGSC0003DMG400004854, PGSC0003DMG400004859, PGSC0003DMG400004881, PGSC0003DMG400004887, PGSC0003DMG400004889, PGSC0003DMG400004899, PGSC0003DMG400004900, PGSC0003DMG400004911, PGSC0003DMG400004914, PGSC0003DMG400004921,
PGSC0003DMG400004935, PGSC0003DMG400004937, PGSC0003DMG400004951, PGSC0003DMG400004952, PGSC0003DMG400004965, PGSC0003DMG400004975, PGSC0003DMG400004980, PGSC0003DMG400005001, PGSC0003DMG400005003, PGSC0003DMG400005033, PGSC0003DMG400005042, PGSC0003DMG400005073, PGSC0003DMG400005081, PGSC0003DMG400005083, PGSC0003DMG400005090, PGSC0003DMG400005104, PGSC0003DMG400005125, PGSC0003DMG400005140, PGSC0003DMG400005151, PGSC0003DMG400005179, PGSC0003DMG400005205, PGSC0003DMG400005214, PGSC0003DMG400005267, PGSC0003DMG400005269, PGSC0003DMG400005301,
PGSC0003DMG400005322, PGSC0003DMG400005325, PGSC0003DMG400005331, PGSC0003DMG400005350, PGSC0003DMG400005358, PGSC0003DMG400005374, PGSC0003DMG400005391, PGSC0003DMG400005394, PGSC0003DMG400005395, PGSC0003DMG400005408, PGSC0003DMG400005426, PGSC0003DMG400005432, PGSC0003DMG400005465, PGSC0003DMG400005470, PGSC0003DMG400005488, PGSC0003DMG400005498, PGSC0003DMG400005501, PGSC0003DMG400005559, PGSC0003DMG400005560, PGSC0003DMG400005572, PGSC0003DMG400005577, PGSC0003DMG400005585, PGSC0003DMG400005597, PGSC0003DMG400005608, PGSC0003DMG400005619,
PGSC0003DMG400005620, PGSC0003DMG400005644, PGSC0003DMG400005657, PGSC0003DMG400005662, PGSC0003DMG400005703, PGSC0003DMG400005735, PGSC0003DMG400005744, PGSC0003DMG400005746, PGSC0003DMG400005747, PGSC0003DMG400005748, PGSC0003DMG400005750, PGSC0003DMG400005758, PGSC0003DMG400005774, PGSC0003DMG400005790, PGSC0003DMG400005803, PGSC0003DMG400005806, PGSC0003DMG400005807, PGSC0003DMG400005813, PGSC0003DMG400005834, PGSC0003DMG400005849, PGSC0003DMG400005857, PGSC0003DMG400005858, PGSC0003DMG400005865, PGSC0003DMG400005873, PGSC0003DMG400005893,
PGSC0003DMG400005895, PGSC0003DMG400005899, PGSC0003DMG400005901, PGSC0003DMG400005924, PGSC0003DMG400005928, PGSC0003DMG400005933, PGSC0003DMG400005934, PGSC0003DMG400005939, PGSC0003DMG400005946, PGSC0003DMG400005956, PGSC0003DMG400005961, PGSC0003DMG400005975, PGSC0003DMG400005981, PGSC0003DMG400005984, PGSC0003DMG400005994, PGSC0003DMG400006047, PGSC0003DMG400006048, PGSC0003DMG400006076, PGSC0003DMG400006086, PGSC0003DMG400006093, PGSC0003DMG400006098, PGSC0003DMG400006103, PGSC0003DMG400006104, PGSC0003DMG400006107, PGSC0003DMG400006132,
PGSC0003DMG400006134, PGSC0003DMG400006141, PGSC0003DMG400006148, PGSC0003DMG400006152, PGSC0003DMG400006162, PGSC0003DMG400006187, PGSC0003DMG400006191, PGSC0003DMG400006196, PGSC0003DMG400006202, PGSC0003DMG400006247, PGSC0003DMG400006262, PGSC0003DMG400006271, PGSC0003DMG400006292, PGSC0003DMG400006310, PGSC0003DMG400006311, PGSC0003DMG400006317, PGSC0003DMG400006318, PGSC0003DMG400006329, PGSC0003DMG400006337, PGSC0003DMG400006341, PGSC0003DMG400006344, PGSC0003DMG400006354, PGSC0003DMG400006416, PGSC0003DMG400006427, PGSC0003DMG400006429,
PGSC0003DMG400006438, PGSC0003DMG400006441, PGSC0003DMG400006453, PGSC0003DMG400006455, PGSC0003DMG400006459, PGSC0003DMG400006464, PGSC0003DMG400006493, PGSC0003DMG400006529, PGSC0003DMG400006560, PGSC0003DMG400006620, PGSC0003DMG400006621, PGSC0003DMG400006630, PGSC0003DMG400006633, PGSC0003DMG400006640, PGSC0003DMG400006647, PGSC0003DMG400006659, PGSC0003DMG400006660, PGSC0003DMG400006667, PGSC0003DMG400006711, PGSC0003DMG400006746, PGSC0003DMG400006747, PGSC0003DMG400006751, PGSC0003DMG400006760, PGSC0003DMG400006773, PGSC0003DMG400006788,
PGSC0003DMG400006795, PGSC0003DMG400006796, PGSC0003DMG400006797, PGSC0003DMG400006811, PGSC0003DMG400006812, PGSC0003DMG400006821, PGSC0003DMG400006832, PGSC0003DMG400006837, PGSC0003DMG400006838, PGSC0003DMG400006854, PGSC0003DMG400006858, PGSC0003DMG400006867, PGSC0003DMG400006881, PGSC0003DMG400006887, PGSC0003DMG400006893, PGSC0003DMG400006896, PGSC0003DMG400006907, PGSC0003DMG400006910, PGSC0003DMG400006916, PGSC0003DMG400006920, PGSC0003DMG400006931, PGSC0003DMG400006965, PGSC0003DMG400006967, PGSC0003DMG400006970, PGSC0003DMG400006977,
PGSC0003DMG400006995, PGSC0003DMG400007001, PGSC0003DMG400007003, PGSC0003DMG400007012, PGSC0003DMG400007029, PGSC0003DMG400007047, PGSC0003DMG400007058, PGSC0003DMG400007069, PGSC0003DMG400007074, PGSC0003DMG400007078, PGSC0003DMG400007086, PGSC0003DMG400007090, PGSC0003DMG400007099, PGSC0003DMG400007109, PGSC0003DMG400007122, PGSC0003DMG400007124, PGSC0003DMG400007129, PGSC0003DMG400007131, PGSC0003DMG400007137, PGSC0003DMG400007148, PGSC0003DMG400007154, PGSC0003DMG400007157, PGSC0003DMG400007160, PGSC0003DMG400007170, PGSC0003DMG400007178,
PGSC0003DMG400007187, PGSC0003DMG400007199, PGSC0003DMG400007205, PGSC0003DMG400007225, PGSC0003DMG400007242, PGSC0003DMG400007247, PGSC0003DMG400007253, PGSC0003DMG400007254, PGSC0003DMG400007276, PGSC0003DMG400007289, PGSC0003DMG400007291, PGSC0003DMG400007292, PGSC0003DMG400007293, PGSC0003DMG400007294, PGSC0003DMG400007304, PGSC0003DMG400007306, PGSC0003DMG400007309, PGSC0003DMG400007310, PGSC0003DMG400007315, PGSC0003DMG400007324, PGSC0003DMG400007328, PGSC0003DMG400007337, PGSC0003DMG400007360, PGSC0003DMG400007372, PGSC0003DMG400007376,
PGSC0003DMG400007379, PGSC0003DMG400007383, PGSC0003DMG400007387, PGSC0003DMG400007400, PGSC0003DMG400007424, PGSC0003DMG400007429, PGSC0003DMG400007432, PGSC0003DMG400007437, PGSC0003DMG400007442, PGSC0003DMG400007478, PGSC0003DMG400007534, PGSC0003DMG400007542, PGSC0003DMG400007546, PGSC0003DMG400007555, PGSC0003DMG400007560, PGSC0003DMG400007590, PGSC0003DMG400007708, PGSC0003DMG400007720, PGSC0003DMG400007733, PGSC0003DMG400007756, PGSC0003DMG400007788, PGSC0003DMG400007791, PGSC0003DMG400007793, PGSC0003DMG400007807, PGSC0003DMG400007816,
PGSC0003DMG400007823, PGSC0003DMG400007830, PGSC0003DMG400007833, PGSC0003DMG400007835, PGSC0003DMG400007836, PGSC0003DMG400007839, PGSC0003DMG400007842, PGSC0003DMG400007846, PGSC0003DMG400007855, PGSC0003DMG400007856, PGSC0003DMG400007858, PGSC0003DMG400007863, PGSC0003DMG400007867, PGSC0003DMG400007873, PGSC0003DMG400007889, PGSC0003DMG400007898, PGSC0003DMG400007902, PGSC0003DMG400007907, PGSC0003DMG400007913, PGSC0003DMG400007947, PGSC0003DMG400007958, PGSC0003DMG400007961, PGSC0003DMG400007966, PGSC0003DMG400007992, PGSC0003DMG400007998,
PGSC0003DMG400008007, PGSC0003DMG400008021, PGSC0003DMG400008026, PGSC0003DMG400008050, PGSC0003DMG400008052, PGSC0003DMG400008053, PGSC0003DMG400008065, PGSC0003DMG400008073, PGSC0003DMG400008078, PGSC0003DMG400008093, PGSC0003DMG400008111, PGSC0003DMG400008123, PGSC0003DMG400008135, PGSC0003DMG400008142, PGSC0003DMG400008145, PGSC0003DMG400008149, PGSC0003DMG400008150, PGSC0003DMG400008157, PGSC0003DMG400008160, PGSC0003DMG400008164, PGSC0003DMG400008193, PGSC0003DMG400008199, PGSC0003DMG400008202, PGSC0003DMG400008203, PGSC0003DMG400008206,
PGSC0003DMG400008217, PGSC0003DMG400008249, PGSC0003DMG400008261, PGSC0003DMG400008264, PGSC0003DMG400008268, PGSC0003DMG400008269, PGSC0003DMG400008276, PGSC0003DMG400008295, PGSC0003DMG400008298, PGSC0003DMG400008306, PGSC0003DMG400008309, PGSC0003DMG400008311, PGSC0003DMG400008315, PGSC0003DMG400008318, PGSC0003DMG400008364, PGSC0003DMG400008379, PGSC0003DMG400008382, PGSC0003DMG400008391, PGSC0003DMG400008395, PGSC0003DMG400008406, PGSC0003DMG400008407, PGSC0003DMG400008408, PGSC0003DMG400008415, PGSC0003DMG400008421, PGSC0003DMG400008439,
PGSC0003DMG400008443, PGSC0003DMG400008457, PGSC0003DMG400008460, PGSC0003DMG400008491, PGSC0003DMG400008492, PGSC0003DMG400008498, PGSC0003DMG400008501, PGSC0003DMG400008504, PGSC0003DMG400008510, PGSC0003DMG400008512, PGSC0003DMG400008513, PGSC0003DMG400008518, PGSC0003DMG400008530, PGSC0003DMG400008537, PGSC0003DMG400008546, PGSC0003DMG400008552, PGSC0003DMG400008562, PGSC0003DMG400008569, PGSC0003DMG400008571, PGSC0003DMG400008574, PGSC0003DMG400008576, PGSC0003DMG400008580, PGSC0003DMG400008597, PGSC0003DMG400008599, PGSC0003DMG400008629,
PGSC0003DMG400008658, PGSC0003DMG400008660, PGSC0003DMG400008662, PGSC0003DMG400008675, PGSC0003DMG400008684, PGSC0003DMG400008691, PGSC0003DMG400008701, PGSC0003DMG400008703, PGSC0003DMG400008712, PGSC0003DMG400008716, PGSC0003DMG400008732, PGSC0003DMG400008742, PGSC0003DMG400008745, PGSC0003DMG400008774, PGSC0003DMG400008781, PGSC0003DMG400008782, PGSC0003DMG400008820, PGSC0003DMG400008833, PGSC0003DMG400008844, PGSC0003DMG400008850, PGSC0003DMG400008853, PGSC0003DMG400008855, PGSC0003DMG400008877, PGSC0003DMG400008882, PGSC0003DMG400008884,
PGSC0003DMG400008891, PGSC0003DMG400008896, PGSC0003DMG400008900, PGSC0003DMG400008904, PGSC0003DMG400008907, PGSC0003DMG400008910, PGSC0003DMG400008917, PGSC0003DMG400008923, PGSC0003DMG400008935, PGSC0003DMG400008942, PGSC0003DMG400008949, PGSC0003DMG400008961, PGSC0003DMG400008974, PGSC0003DMG400008980, PGSC0003DMG400008982, PGSC0003DMG400008984, PGSC0003DMG400008985, PGSC0003DMG400008988, PGSC0003DMG400008993, PGSC0003DMG400009003, PGSC0003DMG400009015, PGSC0003DMG400009027, PGSC0003DMG400009028, PGSC0003DMG400009035, PGSC0003DMG400009047,
PGSC0003DMG400009059, PGSC0003DMG400009067, PGSC0003DMG400009069, PGSC0003DMG400009077, PGSC0003DMG400009091, PGSC0003DMG400009096, PGSC0003DMG400009097, PGSC0003DMG400009098, PGSC0003DMG400009099, PGSC0003DMG400009101, PGSC0003DMG400009105, PGSC0003DMG400009108, PGSC0003DMG400009122, PGSC0003DMG400009129, PGSC0003DMG400009131, PGSC0003DMG400009146, PGSC0003DMG400009147, PGSC0003DMG400009163, PGSC0003DMG400009183, PGSC0003DMG400009195, PGSC0003DMG400009217, PGSC0003DMG400009231, PGSC0003DMG400009234, PGSC0003DMG400009239, PGSC0003DMG400009245,
PGSC0003DMG400009247, PGSC0003DMG400009257, PGSC0003DMG400009266, PGSC0003DMG400009276, PGSC0003DMG400009281, PGSC0003DMG400009287, PGSC0003DMG400009300, PGSC0003DMG400009320, PGSC0003DMG400009332, PGSC0003DMG400009337, PGSC0003DMG400009340, PGSC0003DMG400009342, PGSC0003DMG400009348, PGSC0003DMG400009365, PGSC0003DMG400009371, PGSC0003DMG400009379, PGSC0003DMG400009381, PGSC0003DMG400009382, PGSC0003DMG400009384, PGSC0003DMG400009407, PGSC0003DMG400009418, PGSC0003DMG400009422, PGSC0003DMG400009442, PGSC0003DMG400009451, PGSC0003DMG400009472,
PGSC0003DMG400009474, PGSC0003DMG400009479, PGSC0003DMG400009499, PGSC0003DMG400009521, PGSC0003DMG400009536, PGSC0003DMG400009560, PGSC0003DMG400009573, PGSC0003DMG400009579, PGSC0003DMG400009600, PGSC0003DMG400009601, PGSC0003DMG400009621, PGSC0003DMG400009656, PGSC0003DMG400009660, PGSC0003DMG400009665, PGSC0003DMG400009674, PGSC0003DMG400009681, PGSC0003DMG400009687, PGSC0003DMG400009689, PGSC0003DMG400009698, PGSC0003DMG400009699, PGSC0003DMG400009704, PGSC0003DMG400009747, PGSC0003DMG400009752, PGSC0003DMG400009760, PGSC0003DMG400009761,
PGSC0003DMG400009763, PGSC0003DMG400009778, PGSC0003DMG400009793, PGSC0003DMG400009800, PGSC0003DMG400009822, PGSC0003DMG400009864, PGSC0003DMG400009865, PGSC0003DMG400009869, PGSC0003DMG400009885, PGSC0003DMG400009909, PGSC0003DMG400009921, PGSC0003DMG400009935, PGSC0003DMG400009938, PGSC0003DMG400009970, PGSC0003DMG400009988, PGSC0003DMG400009990, PGSC0003DMG400010003, PGSC0003DMG400010022, PGSC0003DMG400010023, PGSC0003DMG400010027, PGSC0003DMG400010028, PGSC0003DMG400010032, PGSC0003DMG400010037, PGSC0003DMG400010046, PGSC0003DMG400010048,
PGSC0003DMG400010050, PGSC0003DMG400010065, PGSC0003DMG400010083, PGSC0003DMG400010084, PGSC0003DMG400010091, PGSC0003DMG400010118, PGSC0003DMG400010121, PGSC0003DMG400010126, PGSC0003DMG400010128, PGSC0003DMG400010153, PGSC0003DMG400010166, PGSC0003DMG400010167, PGSC0003DMG400010168, PGSC0003DMG400010175, PGSC0003DMG400010186, PGSC0003DMG400010194, PGSC0003DMG400010209, PGSC0003DMG400010242, PGSC0003DMG400010263, PGSC0003DMG400010266, PGSC0003DMG400010275, PGSC0003DMG400010296, PGSC0003DMG400010316, PGSC0003DMG400010325, PGSC0003DMG400010356,
PGSC0003DMG400010390, PGSC0003DMG400010393, PGSC0003DMG400010411, PGSC0003DMG400010438, PGSC0003DMG400010443, PGSC0003DMG400010444, PGSC0003DMG400010470, PGSC0003DMG400010476, PGSC0003DMG400010485, PGSC0003DMG400010491, PGSC0003DMG400010500, PGSC0003DMG400010501, PGSC0003DMG400010507, PGSC0003DMG400010530, PGSC0003DMG400010549, PGSC0003DMG400010550, PGSC0003DMG400010571, PGSC0003DMG400010578, PGSC0003DMG400010583, PGSC0003DMG400010606, PGSC0003DMG400010634, PGSC0003DMG400010642, PGSC0003DMG400010655, PGSC0003DMG400010656, PGSC0003DMG400010688,
PGSC0003DMG400010694, PGSC0003DMG400010697, PGSC0003DMG400010720, PGSC0003DMG400010723, PGSC0003DMG400010747, PGSC0003DMG400010748, PGSC0003DMG400010773, PGSC0003DMG400010792, PGSC0003DMG400010794, PGSC0003DMG400010825, PGSC0003DMG400010828, PGSC0003DMG400010833, PGSC0003DMG400010847, PGSC0003DMG400010853, PGSC0003DMG400010855, PGSC0003DMG400010858, PGSC0003DMG400010864, PGSC0003DMG400010879, PGSC0003DMG400010881, PGSC0003DMG400010913, PGSC0003DMG400010929, PGSC0003DMG400010967, PGSC0003DMG400010986, PGSC0003DMG400010987, PGSC0003DMG400011003,
PGSC0003DMG400011015, PGSC0003DMG400011018, PGSC0003DMG400011021, PGSC0003DMG400011023, PGSC0003DMG400011033, PGSC0003DMG400011039, PGSC0003DMG400011064, PGSC0003DMG400011069, PGSC0003DMG400011070, PGSC0003DMG400011071, PGSC0003DMG400011087, PGSC0003DMG400011088, PGSC0003DMG400011097, PGSC0003DMG400011102, PGSC0003DMG400011104, PGSC0003DMG400011106, PGSC0003DMG400011107, PGSC0003DMG400011125, PGSC0003DMG400011126, PGSC0003DMG400011130, PGSC0003DMG400011132, PGSC0003DMG400011133, PGSC0003DMG400011134, PGSC0003DMG400011143, PGSC0003DMG400011147,
PGSC0003DMG400011177, PGSC0003DMG400011183, PGSC0003DMG400011185, PGSC0003DMG400011187, PGSC0003DMG400011188, PGSC0003DMG400011189, PGSC0003DMG400011216, PGSC0003DMG400011222, PGSC0003DMG400011238, PGSC0003DMG400011241, PGSC0003DMG400011246, PGSC0003DMG400011250, PGSC0003DMG400011255, PGSC0003DMG400011256, PGSC0003DMG400011288, PGSC0003DMG400011291, PGSC0003DMG400011307, PGSC0003DMG400011310, PGSC0003DMG400011319, PGSC0003DMG400011322, PGSC0003DMG400011332, PGSC0003DMG400011341, PGSC0003DMG400011383, PGSC0003DMG400011384, PGSC0003DMG400011389,
PGSC0003DMG400011392, PGSC0003DMG400011396, PGSC0003DMG400011397, PGSC0003DMG400011398, PGSC0003DMG400011408, PGSC0003DMG400011409, PGSC0003DMG400011412, PGSC0003DMG400011413, PGSC0003DMG400011446, PGSC0003DMG400011447, PGSC0003DMG400011455, PGSC0003DMG400011476, PGSC0003DMG400011477, PGSC0003DMG400011479, PGSC0003DMG400011483, PGSC0003DMG400011510, PGSC0003DMG400011512, PGSC0003DMG400011543, PGSC0003DMG400011548, PGSC0003DMG400011551, PGSC0003DMG400011558, PGSC0003DMG400011563, PGSC0003DMG400011572, PGSC0003DMG400011574, PGSC0003DMG400011579
